Organism: Desulfofarcimen acetoxidans DSM 771. Proteins placed by automatic annotation (unreviewed entries).

Sub-pathway: sulfite from sulfate
Step 1 of 3: sulfate adenylyltransferase (EC 2.7.7.4). Genes: sat (Dtox_3579, C8VW04)
  sulfate + ATP + H(+) = adenosine 5'-phosphosulfate + diphosphate [RHEA:18133]
Step 2 of 3: adenylyl-sulfate kinase (EC 2.7.1.25). Genes: cysC (Dtox_4087, C8VYN9), cysC (Dtox_4134, C8VYT1)
  adenosine 5'-phosphosulfate + ATP = 3'-phosphoadenylyl sulfate + ADP + H(+) [RHEA:24152]

Pathway: hydrogen sulfide biosynthesis (sulfur metabolism) in Desulfofarcimen acetoxidans DSM 771.
